AMP biosynthesis via de novo pathway in Aeromicrobium camelliae

Class: Purine metabolism. Proteins placed by automatic annotation (unreviewed entries).

Sub-pathway: AMP from IMP
Step 1 of 2: adenylosuccinate synthase (EC 6.3.4.4). Genes: purA (EHW97_14880, A0A3N6W375)
  IMP + L-aspartate + GTP = N(6)-(1,2-dicarboxyethyl)-AMP + GDP + phosphate + 2 H(+) [RHEA:15753]
Step 2 of 2: adenylosuccinate lyase (EC 4.3.2.2). Genes: EHW97_12935 (A0A3N6YXX9)
  (2S)-2-[5-amino-1-(5-phospho-beta-D-ribosyl)imidazole-4-carboxamido]succinate = 5-amino-1-(5-phospho-beta-D-ribosyl)imidazole-4-carboxamide + fumarate [RHEA:23920]
  N(6)-(1,2-dicarboxyethyl)-AMP = fumarate + AMP [RHEA:16853]
